2060066.9 (emmamglass/ProbioticsAndWomensHealth): Cysteine and methionine metabolism
Organism: Chimaeribacter arupi
32 reactions and 45 genes.
The model file names no subsystems; reactions are grouped by the subsystem or pathway that their identifiers have in BiGG, VMH, KEGG or MetaCyc, so a group may be only a fragment of its pathway.
Gene identifiers with a prefix, such as eame:GXP68_20730, appear to be sequence matches in KEGG and can belong to other species.

- Acetyl-CoA + L-Serine <=> CoA + O-Acetyl-L-serine in the cytosol. Serine Acetyltransferase (EC 2.3.1.30), encoded by eame:GXP68_20730 or vei:Veis_4712 or lug:FPZ22_02675.
- H2S + O-Acetyl-L-serine => Acetate + L-Cysteine in the cytosol. Cysteine Synthase (EC 2.5.1.47, 2.5.1.65), encoded by led:BBK82_30485 or gqu:AWC35_06335 or pfla:Pflav_073950 or rox:BV494_00795.
- H2S2O3 + O-Acetyl-L-serine <=> S-sulfocysteine + Acetate + H+ in the cytosol. O3-Acetyl-L-serine acetate-lyase (adding hydrogen sulfide) (EC 2.5.1.47, 2.5.1.48), encoded by sfg:AV650_22710.
- Mercaptopyruvate + L-Glutamate <=> 2-Oxoglutarate + L-Cysteine in the cytosol. CGT (EC 2.6.1.1, 2.6.1.3), encoded by cug:C1N91_07890 or kpo:KPN2242_03805 or sers:SERRSCBI_08240.
- L-Cysteate + 2-Oxoglutarate <=> 3-Sulfopyruvate + L-Glutamate in the cytosol. L-Cysteate:2-oxoglutarate aminotransferase (EC 2.6.1.1), encoded by cug:C1N91_07890 or kpo:KPN2242_03805 or sers:SERRSCBI_08240.
- 3-Sulfinoalanine + 2-Oxoglutarate <=> 3-Sulfinopyruvate + L-Glutamate in the cytosol. 3-Sulfino-L-Alanine:2-Oxoglutarate Aminotransferase (EC 2.6.1.1), encoded by cug:C1N91_07890 or kpo:KPN2242_03805 or sers:SERRSCBI_08240.
- L-Glutamate + 4-methylthio 2-oxobutyrate <=> 2-Oxoglutarate + L-Methionine in the cytosol. 2-keto-4-methylthiobutyrate transamination (EC 2.6.1.5, 2.6.1.57), encoded by squ:E4343_18560.
- L-Methionine + H2O => MTTL + NH3 + 2-Oxobutyrate in the cytosol. L-Methionine methanethiol-lyase (deaminating) (EC 4.4.1.11), encoded by cbi:CLJ_B0032.
- Homocysteine + 5-Methyltetrahydrofolate <=> L-Methionine + Tetrahydrofolate in the cytosol. 5-Methyltetrahydrofolate:L-homocysteine S-methyltransferase (EC 2.1.1.13), encoded by eame:GXP68_01700 or daa:AKL17_2636.
- H2O + ATP + L-Methionine => Phosphate + PPi + S-Adenosyl-L-methionine + H+ in the cytosol. Methionine Adenosyltransferase (EC 2.5.1.6), encoded by eco:b2942.
- S-Adenosyl-L-methionine + Homocysteine => S-Adenosyl-homocysteine + L-Methionine + H+ in the cytosol. S-Adenosyl-L-methionine:L-homocysteine S-methyltransferase (EC 2.1.1.10), encoded by squ:E4343_23340.
- DNA cytosine + S-Adenosyl-L-methionine <=> DNA 5-methylcytosine + S-Adenosyl-homocysteine + H+ in the cytosol. DNA (cytosine-5-)-methyltransferase (EC 2.1.1.37), encoded by echg:FY206_05140 or azi:AzCIB_0130 or gle:CJD39_08640 or plh:VT85_23895 or dsw:QR90_05065.
- H2O + S-Adenosyl-homocysteine <=> S-Ribosylhomocysteine + Adenine in the cytosol. S-Adenosyl-L-homocysteine homocysteinylribohydrolase (EC 3.2.2.9), encoded by bagr:BA6348_10110 or yru:BD65_2612.
- 5-Methylthioadenosine + H2O <=> 5-Methylthio-D-ribose + Adenine in the cytosol. 5'-methylthioadenosine nucleosidase (EC 3.2.2.16, 3.2.2.9), encoded by bagr:BA6348_10110 or yru:BD65_2612.
- methylthioribose-1-phosphate + Adenine => Phosphate + 5-Methylthioadenosine in the cytosol. S-Methyl-5'-Thioadenosine:Phosphate S-Methyl-5-Thio-Alpha-D-Ribosyl-Transferase (EC 2.4.2.28), encoded by thef:E1B22_09150 or thep:DYI95_005460.
- S-Ribosylhomocysteine => N-(3-Oxododecanoyl)homoserine lactone + Homocysteine in the cytosol. S-(5-deoxy-D-ribos-5-yl)-L-homocysteine homocysteine-lyase[(4S)-4,5-dihydroxypentan-2,3-dione-forming] (EC 4.4.1.21), encoded by rah:Rahaq_0699.
- 5-Methyltetrahydropteroyltri-L-glutamate + Homocysteine => Tetrahydropteroyltri-L-glutamate + L-Methionine in the cytosol. 5-Methyltetrahydropteroyltriglutamate---Homocysteine S-Methyltransferase (EC 2.1.1.14), encoded by sfw:WN53_14075 or spe:Spro_0242 or gry:D7I44_01340 or srr:SerAS9_3242.
- H2O + L-Methionine + trdox <=> L-Methionine S-oxide + trdrd in the cytosol. L-methionine:oxidized-thioredoxin S-oxidoreductase (EC 1.8.4.13, 1.8.4.14), encoded by smaf:D781_1936.
- (2R)-3-Sulfolactate + NAD <=> NADH + H+ + 3-Sulfopyruvate in the cytosol. (R)-2-hydroxyacid:NAD+ oxidoreductase (EC 1.1.1.272, 1.1.1.337), encoded by ype:YPO3516.
- H2O + L-Cysteine => NH3 + Pyruvate + H+ + H2S in the cytosol. L-Cysteine Hydrogen-Sulfide-Lyase (Deaminating; Pyruvate-Forming) (EC 4.1.99.1, 4.4.1.1, 4.4.1.28), encoded by srz:AXX16_2583 or raq:Rahaq2_0666 or spe:Spro_2262.
- L-Cystine + H2O <=> Thiocysteine + NH3 + Pyruvate in the cytosol. L-Cystine L-Cysteine-Lyase (Deaminating) (EC 4.4.1.1, 4.4.1.8), encoded by srz:AXX16_2583 or raq:Rahaq2_0666 or spe:Spro_2262.
- Sulfite + Mercaptopyruvate <=> Pyruvate + H2S2O3 in the cytosol. 3-Mercaptopyruvate:cyanide sulfurtransferase (EC 2.8.1.2), encoded by bri:FDF13_08965 or raq:Rahaq2_3495.
- H2S + O-Acetyl-L-homoserine => Acetate + Homocysteine in the cytosol. O-Acetyl-L-Homoserine:Hydrogen Sulfide S-(3-Amino-3-Carboxypropyl)Transferase (EC 2.5.1.49, 4.2.99.10), encoded by rpm:RSPPHO_02409.
- L-Cysteine + O-Acetyl-L-homoserine => Acetate + H+ + Cystathionine in the cytosol. O-Acetyl-L-Homoserine Succinate-Lyase (Adding Cysteine) (EC 2.5.1.48), encoded by yhi:D5F51_00580.
- L-Cysteine + O-Succinyl-L-homoserine => Succinate + H+ + (2R)-2-azaniumyl-4-{[(2R)-2-azaniumyl-2-carboxylatoethyl]sulfanyl}butanoate in the cytosol. O-Succinylhomoserine (Thiol)-Lyase (EC 2.5.1.48, 4.2.99.9), encoded by yhi:D5F51_00580.
- (2R)-2-azaniumyl-4-{[(2R)-2-azaniumyl-2-carboxylatoethyl]sulfanyl}butanoate + H2O => Homocysteine + NH3 + Pyruvate in the cytosol. Beta-cystathionase (EC 4.4.1.8), encoded by srz:AXX16_2583 or raq:Rahaq2_0666 or spe:Spro_2262.
- Succinyl-CoA + L-Homoserine => O-Succinyl-L-homoserine + CoA in the cytosol. Homoserine O-Succinyltransferase (EC 2.3.1.46), encoded by ebi:EbC_17300 or rah:Rahaq_4116.
- H2O + O-Succinyl-L-homoserine => NH3 + Succinate + H+ + 2-Oxobutyrate in the cytosol. METBALT-RXN (EC 2.5.1.48, 4.3.1.-), encoded by yhi:D5F51_00580.
- Acetyl-CoA + L-Homoserine => O-Acetyl-L-homoserine + CoA in the cytosol. Acetyl-CoA:L-homoserine O-acetyltransferase (EC 2.3.1.31), encoded by ebi:EbC_17300 or rah:Rahaq_4116.
- D-Cysteine + H2O => NH3 + Pyruvate + H+ + H2S in the cytosol. D-Cysteine Desulfhydrase (EC 4.4.1.15), encoded by srz:AXX16_2345.
- 3-Sulfinoalanine + H+ <=> Sulfur dioxide + L-Alanine in the cytosol. 3-Sulfino-L-alanine 4-carboxy-lyase (EC 4.1.1.12), encoded by ege:EM595_p0259.
- L-Serine <=> Dehydroalanine + H2O in the cytosol. L-Serine hydro-lyase (deaminating) (EC 4.3.1.17), encoded by sfw:WN53_23395.

Genes: eame:GXP68_20730, vei:Veis_4712, lug:FPZ22_02675, cug:C1N91_07890, kpo:KPN2242_03805, sers:SERRSCBI_08240, led:BBK82_30485, gqu:AWC35_06335, pfla:Pflav_073950, rox:BV494_00795, srz:AXX16_2583, raq:Rahaq2_0666, spe:Spro_2262, cbi:CLJ_B0032, bri:FDF13_08965, raq:Rahaq2_3495, squ:E4343_23340, sfw:WN53_14075, spe:Spro_0242, gry:D7I44_01340, srr:SerAS9_3242, echg:FY206_05140, azi:AzCIB_0130, gle:CJD39_08640, plh:VT85_23895, dsw:QR90_05065, bagr:BA6348_10110, yru:BD65_2612, eame:GXP68_01700, daa:AKL17_2636, ebi:EbC_17300, rah:Rahaq_4116, srz:AXX16_2345, sfg:AV650_22710, eco:b2942, rah:Rahaq_0699, smaf:D781_1936, squ:E4343_18560, ype:YPO3516, ege:EM595_p0259, thef:E1B22_09150, thep:DYI95_005460, rpm:RSPPHO_02409, yhi:D5F51_00580, sfw:WN53_23395